# Coenzyme metabolism > chlorophyll metabolism > chlorophyll biosynthesis > de novo phytyl-diphosphate biosynthesis > geranylgeranyl reductase (CHLP)

Organism: Setaria viridis
Source: MapMan bin assignment (PLAZA 5.0)

Genes assigned to this bin (2):
- LOC117857077 (geranylgeranyl diphosphate reductase, chloroplastic)
- LOC117837921 (geranylgeranyl diphosphate reductase, chloroplastic)

Identifier: 7.13.1.8.1
Parent bin: Coenzyme metabolism > chlorophyll metabolism > chlorophyll biosynthesis > de novo phytyl-diphosphate biosynthesis
